Organism: Cenchrus purpureus
Source: MapMan bin assignment (PLAZA 5.0)

Isochorismate synthase (1):
GWHGAORA008304

MapMan bin: Phytohormone action > salicylic acid > biosynthesis
Identifier: 11.8.1
Parent bin: Phytohormone action > salicylic acid
Child terms with annotated genes: Phytohormone action > salicylic acid > biosynthesis > isochorismate synthase (1)
